# Lipid metabolism > lipid trafficking

Organism: Oryza brachyantha
Source: MapMan bin assignment (PLAZA 5.0)

Lipid metabolism > lipid trafficking > endoplasmic reticulum-plasma membrane lipid transfer (5):
- LOC102700864 (synaptotagmin-2-like)
- LOC102703612 (synaptotagmin-1-like)
- LOC102711787 (oxysterol-binding protein-related protein 3C-like)
- LOC102717258 (synaptotagmin-3-like)
- OB01G44080

Lipid metabolism > lipid trafficking > endoplasmic reticulum-plastid lipid transfer (25):
- LOC102704422 (phospholipid-transporting ATPase 10-like)
- LOC102710625 (phospholipid-transporting ATPase 3)
- LOC102705125 (phospholipid-transporting ATPase 1-like)
- OB06G31660
- LOC102700438 (putative phospholipid-transporting ATPase 9)
- OB01G19600
- OB01G54810
- LOC102700691 (phospholipid-transporting ATPase 1-like)
- LOC102718093 (probable phospholipid-transporting ATPase 4)
- LOC102715072 (long chain acyl-CoA synthetase 9, chloroplastic)
- OB03G25610
- LOC102705063 (phospholipid-transporting ATPase 2-like)
- OB05G31190
- LOC102709740 (long chain acyl-CoA synthetase 8)
- LOC102706071 (ALA-interacting subunit 1)
- OB12G20940
- LOC102716111 (ALA-interacting subunit 5-like)
- LOC102701753 (ALA-interacting subunit 1-like)
- OB08G21160
- OB03G43460
- OB03G25620
- LOC102708041 (protein TRIGALACTOSYLDIACYLGLYCEROL 3, chloroplastic)
- LOC102707114 (altered inheritance rate of mitochondria protein 25)
- LOC102711744 (phospholipid-transporting ATPase 2-like)
- LOC102704240 (protein TRIGALACTOSYLDIACYLGLYCEROL 1, chloroplastic)

Lipid metabolism > lipid trafficking > fatty acid export protein (FAX) (4):
LOC102704902, OB01G44180, OB04G22960, OB06G20660

Lipid metabolism > lipid trafficking > peroxisomal fatty acid transporter (PXA1) (2):
- LOC102713078 (ABC transporter D family member 1)
- OB01G54270

Lipid metabolism > lipid trafficking > fatty acid transporter (ABCA) (1):
OB08G21580

Identifier: 5.8
Parent bin: Lipid metabolism
Child terms with annotated genes: Lipid metabolism > lipid trafficking > endoplasmic reticulum-plasma membrane lipid transfer (5); Lipid metabolism > lipid trafficking > endoplasmic reticulum-plastid lipid transfer (25); Lipid metabolism > lipid trafficking > fatty acid export protein (FAX) (4); Lipid metabolism > lipid trafficking > peroxisomal fatty acid transporter (PXA1) (2); Lipid metabolism > lipid trafficking > fatty acid transporter (ABCA) (1)
